Gluconeogenesis in Brenthis ino

Class: Carbohydrate biosynthesis. Proteins placed by automatic annotation (unreviewed entries).

Member: fructose-bisphosphatase (EC 3.1.3.11). Genes: BINO364_LOCUS10652 (A0A8J9V4D5)
  beta-D-fructose 1,6-bisphosphate + H2O = beta-D-fructose 6-phosphate + phosphate [RHEA:11064]
Member: triose-phosphate isomerase (EC 5.3.1.1). Genes: BINO364_LOCUS2893 (A0A8J9Y7D5)
  D-glyceraldehyde 3-phosphate = dihydroxyacetone phosphate [RHEA:18585]
Other members. Genes: BINO364_LOCUS12287 (A0A8J9UVH5), BINO364_LOCUS3660 (A0A8J9UYX3)
